Aminosugar metabolism in Enterococcus faecalis ERR1203931
Subsystem of AGORA2 Enterococcus faecalis ERR1203931, a genome-scale metabolic model of Enterococcus faecalis ERR1203931, version 2.01. It holds 11 reactions and 16 genes.

1. N-Acetylglucosamine Kinase, EC 2.7.1.59
   N-acetyl-D-glucosamine + ATP → N-acetyl-D-glucosamine 6-phosphate(2-) + ADP + proton  (cytosol)

2. N-Acetylglucosamine-6-Phosphate Deacetylase, EC 3.5.1.25
   N-acetyl-D-glucosamine 6-phosphate(2-) + Water → Acetate + D-Glucosamine 6-phosphate  (cytosol)
   Genes: ERR1203931.contigs.RAST.CDS.710 or ERR1203931.contigs.RAST.CDS.1944

3. Glucosamine-6-Phosphate Deaminase, EC 3.5.99.6
   D-Glucosamine 6-phosphate + Water → D-Fructose 6-phosphate + Ammonium  (cytosol)
   Genes: ERR1203931.contigs.RAST.CDS.2710 or ERR1203931.contigs.RAST.CDS.2695

4. Glutamine-Fructose-6-Phosphate Transaminase, EC 2.6.1.16
   D-Fructose 6-phosphate + L-glutamine → D-Glucosamine 6-phosphate + L-glutamate  (cytosol)
   Genes: ERR1203931.contigs.RAST.CDS.1205

5. N-acetylmannosamine 6-phosphate epimerase, EC 5.1.3.9
   N-acetyl-D-mannosamine 6-phosphate(2-) ⇌ N-acetyl-D-glucosamine 6-phosphate(2-)  (cytosol)
   Genes: ERR1203931.contigs.RAST.CDS.410

6. UDP-N-Acetylglucosamine Diphosphorylase, EC 2.7.7.23
   N-Acetyl-D-glucosamine 1-phosphate + proton + UTP → Diphosphate + UDP-N-acetyl-alpha-D-glucosamine(2-)  (cytosol)
   Genes: ERR1203931.contigs.RAST.CDS.1716 and ERR1203931.contigs.RAST.CDS.1716

7. UDP-N-acetylglucosamine 2-epimerase, EC 5.1.3.14
   UDP-N-acetyl-alpha-D-glucosamine(2-) ⇌ UDP-N-acetyl-D-mannosamine  (cytosol)
   Genes: ERR1203931.contigs.RAST.CDS.179

8. beta-1,4-N-acetylmannosaminyltransferase, EC 2.4.1.187
   UDP-N-acetyl-D-mannosamine + Undecaprenyl diphospho N-acetyl-glucosamine ⇌ N-Acetyl-beta-D-mannosaminyl-1,4-N-acetyl-D- glucosaminyldiphosphoundecaprenol + proton + UDP  (cytosol)

9. UDP-N-acetyl-D-glucosamine 2-epimerase (Hydrolysis), EC 3.2.1.183, 5.1.3.14, 5.1.3.7
   Water + UDP-N-acetyl-alpha-D-glucosamine(2-) ⇌ N-acetyl-D-mannosamine + proton + UDP  (cytosol)
   Genes: ERR1203931.contigs.RAST.CDS.179

10. UDP-N-Acetylglucosamine 4-Epimerase, EC 5.1.3.7
   UDP-N-acetyl-alpha-D-glucosamine(2-) ⇌ UDP-N-acetyl-D-galactosamine(2-)  (cytosol)
   Genes: ERR1203931.contigs.RAST.CDS.148 or ERR1203931.contigs.RAST.CDS.2574 or ERR1203931.contigs.RAST.CDS.1321 or ERR1203931.contigs.RAST.CDS.1618 or ERR1203931.contigs.RAST.CDS.484 or ERR1203931.contigs.RAST.CDS.1220

11. UDP-N-acetylglucosamine 1-carboxyvinyltransferase (EC 2.5.1.7)
   Phosphoenolpyruvate + UDP-N-acetyl-alpha-D-glucosamine(2-) ⇌ hydrogenphosphate + UDP-N-acetyl-3-O-(1-carboxyvinyl)-D-glucosamine  (cytosol)
   Genes: ERR1203931.contigs.RAST.CDS.2410 or ERR1203931.contigs.RAST.CDS.1518